Organism: Sphingomonas kyeonggiensis. Proteins placed by automatic annotation (unreviewed entries).

Sub-pathway: (S)-dihydroorotate from bicarbonate
Step 1 of 3: carbamoyl-phosphate synthase (glutamine-hydrolyzing) (EC 6.3.5.5); glutaminase (EC 3.5.1.2). Genes: carA (GGR46_001319, A0A7W6JSR3), carA (HNP52_002035, A0A7W7NSN2)
  hydrogencarbonate + L-glutamine + 2 ATP + H2O = carbamoyl phosphate + L-glutamate + 2 ADP + phosphate + 2 H(+) [RHEA:18633]
  L-glutamine + H2O = L-glutamate + NH4(+) [RHEA:15889]
Step 1 of 3: carbamoyl-phosphate synthase (glutamine-hydrolyzing) (EC 6.3.5.5); carbamoyl-phosphate synthase (ammonia) (EC 6.3.4.16). Genes: carB (GGR46_001321, A0A7W6JQP4), carB (HNP52_002033, A0A7W7K0X5)
  hydrogencarbonate + L-glutamine + 2 ATP + H2O = carbamoyl phosphate + L-glutamate + 2 ADP + phosphate + 2 H(+) [RHEA:18633]
  hydrogencarbonate + NH4(+) + 2 ATP = carbamoyl phosphate + 2 ADP + phosphate + 2 H(+) [RHEA:18029]
Step 2 of 3: aspartate carbamoyltransferase (EC 2.1.3.2). Genes: pyrB (GGR46_000636, A0A7W6NVG6), pyrB (HNP52_002608, A0A7W7NT99)
  carbamoyl phosphate + L-aspartate = N-carbamoyl-L-aspartate + phosphate + H(+) [RHEA:20013]

Sub-pathway: orotate from (S)-dihydroorotate (quinone route)
Step 1 of 1: dihydroorotate dehydrogenase (quinone) (EC 1.3.5.2). Genes: GGR46_004183 (A0A7W6NZA2), HNP52_000187 (A0A7W7NQU1)
  (S)-dihydroorotate + a quinone = orotate + a quinol [RHEA:30187]

Sub-pathway: UMP from orotate
Step 1 of 2: orotate phosphoribosyltransferase (EC 2.4.2.10). Genes: pyrE (GGR46_004615, A0A7W6JYQ2), pyrE (HNP52_001285, A0A7W7NS31)
  orotidine 5'-phosphate + diphosphate = orotate + 5-phospho-alpha-D-ribose 1-diphosphate [RHEA:10380]
Step 2 of 2: orotidine-5'-phosphate decarboxylase (EC 4.1.1.23). Genes: pyrF (GGR46_001440, A0A7W6JT10), GGR46_002968 (A0A7W6JTQ8), pyrF (HNP52_001918, A0A7W7NSP5)
  orotidine 5'-phosphate + H(+) = UMP + CO2 [RHEA:11596]

Pathway: UMP biosynthesis via de novo pathway (pyrimidine metabolism) in Sphingomonas kyeonggiensis.
